A KEGG organism pathway
Organism: Collimonas pratensis (Prokaryotes > Bacteria > Betaproteobacteria > Collimonas)
The steps and any description are KEGG's general ones. This genome's genes are matched to them by orthology.

Reaction sequence 1:
(1) D-Fructose 6-phosphate => D-Glucosamine 6-phosphate. L-Glutamine + D-Fructose 6-phosphate <=> L-Glutamate + D-Glucosamine 6-phosphate (R00768, EC 2.6.1.16). Catalysed by glutamine---fructose-6-phosphate transaminase (isomerizing): glmS (CPter91_0448), nagB1 (CPter91_1548), nagB2 (CPter91_3370).
(2) D-Glucosamine 6-phosphate <=> alpha-D-Glucosamine 1-phosphate. alpha-D-Glucosamine 1-phosphate <=> D-Glucosamine 6-phosphate (R02060, EC 5.4.2.10). Catalysed by phosphoglucosamine mutase: glmM (CPter91_3247).
(3) alpha-D-Glucosamine 1-phosphate => N-Acetyl-alpha-D-glucosamine 1-phosphate. Acetyl-CoA + alpha-D-Glucosamine 1-phosphate <=> CoA + N-Acetyl-alpha-D-glucosamine 1-phosphate (R05332, EC 2.3.1.157). Catalysed by bifunctional UDP-N-acetylglucosamine pyrophosphorylase / glucosamine-1-phosphate N-acetyltransferase: glmU (CPter91_0450).
(4) N-Acetyl-alpha-D-glucosamine 1-phosphate => UDP-N-acetyl-alpha-D-glucosamine. UTP + N-Acetyl-alpha-D-glucosamine 1-phosphate <=> Diphosphate + UDP-N-acetyl-alpha-D-glucosamine (R00416, EC 2.7.7.23). Catalysed by bifunctional UDP-N-acetylglucosamine pyrophosphorylase / glucosamine-1-phosphate N-acetyltransferase: glmU.
(5) UDP-N-acetyl-alpha-D-glucosamine => UDP-N-acetyl-3-(1-carboxyvinyl)-D-glucosamine. Phosphoenolpyruvate + UDP-N-acetyl-alpha-D-glucosamine <=> UDP-N-acetyl-3-(1-carboxyvinyl)-D-glucosamine + Orthophosphate (R00660, EC 2.5.1.7). Catalysed by UDP-N-acetylglucosamine 1-carboxyvinyltransferase: murA (CPter91_0594).
(6) UDP-N-acetyl-3-(1-carboxyvinyl)-D-glucosamine => UDP-N-acetylmuramate. UDP-N-acetylmuramate + NAD+ <=> UDP-N-acetyl-3-(1-carboxyvinyl)-D-glucosamine + NADH + H+ (R03191, EC 1.3.1.98). Catalysed by UDP-N-acetylmuramate dehydrogenase: murB (CPter91_1244). Alternatively: UDP-N-acetylmuramate + NADP+ <=> UDP-N-acetyl-3-(1-carboxyvinyl)-D-glucosamine + NADPH + H+ (R03192, EC 1.3.1.98). Catalysed by UDP-N-acetylmuramate dehydrogenase: murB.

Reaction sequence 2:
(1) alpha-D-Glucose => alpha-D-Glucose 6-phosphate. ATP + alpha-D-Glucose <=> ADP + alpha-D-Glucose 6-phosphate (R01786, EC 2.7.1.2). Catalysed by glucokinase: glk (CPter91_3528).
(2) alpha-D-Glucose 6-phosphate <=> D-Glucose 1-phosphate. D-Glucose 1-phosphate <=> alpha-D-Glucose 6-phosphate (R00959, EC 5.4.2.2). Catalysed by phosphoglucomutase: pgm (CPter91_2223); phosphomannomutase / phosphoglucomutase: CPter91_0953, CPter91_1880.
(3) D-Glucose 1-phosphate <=> UDP-glucose. UTP + D-Glucose 1-phosphate <=> Diphosphate + UDP-glucose (R00289, EC 2.7.7.9). Catalysed by UTP--glucose-1-phosphate uridylyltransferase: galU (CPter91_3736); UTP---glucose-1-phosphate uridylyltransferase: CPter91_1878.

Reaction sequence 3:
(1) D-Fructose 6-phosphate <=> D-Mannose 6-phosphate. D-Mannose 6-phosphate <=> D-Fructose 6-phosphate (R00772, EC 5.3.1.8). Catalysed by mannose-1-phosphate guanylyltransferase / mannose-6-phosphate isomerase: CPter91_0943, CPter91_1879, CPter91_3972.
(2) D-Mannose 6-phosphate <=> D-Mannose 1-phosphate (R01818, EC 5.4.2.8). Catalysed by phosphomannomutase / phosphoglucomutase: CPter91_0953, CPter91_1880.
(3) D-Mannose 1-phosphate <=> GDP-mannose. GTP + D-Mannose 1-phosphate <=> Diphosphate + GDP-mannose (R00885, EC 2.7.7.13). Catalysed by mannose-1-phosphate guanylyltransferase: CPter91_1878; mannose-1-phosphate guanylyltransferase / mannose-6-phosphate isomerase: CPter91_0943, CPter91_1879, CPter91_3972.

Reaction sequence 4 (genes listed for only part of it):
(1) 1,6-Anhydro-N-acetyl-beta-muramate => N-Acetylmuramic acid 6-phosphate. ATP + 1,6-Anhydro-N-acetyl-beta-muramate + H2O <=> ADP + N-Acetylmuramic acid 6-phosphate (R12755, EC 2.7.1.170). Catalysed by anhydro-N-acetylmuramic acid kinase: anmK (CPter91_4934).
(2) N-Acetylmuramic acid 6-phosphate => N-Acetylmuramate. N-Acetylmuramic acid 6-phosphate + H2O <=> N-Acetylmuramate + Orthophosphate (R11785, EC 3.1.3.105). Catalysed by N-acetyl-D-muramate 6-phosphate phosphatase: gph (CPter91_4608).
(3) N-Acetylmuramate => N-Acetylmuramic acid alpha-1-phosphate. N-Acetylmuramate + ATP <=> N-Acetylmuramic acid alpha-1-phosphate + ADP (R11024, EC 2.7.1.221). Catalysed by N-acetylmuramate 1-kinase: CPter91_4440.
(4) N-Acetylmuramic acid alpha-1-phosphate => UDP-N-acetylmuramate. Reaction R11025. No gene is listed for this step.

Further reactions:
UDP-glucose => UDP-glucuronate. UDP-glucose + H2O + 2 NAD+ <=> UDP-glucuronate + 2 NADH + 2 H+ (R00286, EC 1.1.1.22). Catalysed by UDPglucose 6-dehydrogenase: CPter91_4590.
UDP-glucose <=> UDP-alpha-D-galactose (R00291, EC 5.1.3.2). Catalysed by UDP-glucose 4-epimerase: galE (CPter91_2749).
UDP-N-acetyl-alpha-D-glucosamine <=> UDP-N-acetyl-D-mannosamine (R00420, EC 5.1.3.14). Catalysed by UDP-N-acetylglucosamine 2-epimerase (non-hydrolysing): CPter91_4481.
Chitin => N-Acetyl-D-glucosamine. Chitin + H2O <=> N-Acetyl-D-glucosamine + Chitin (R01206, EC 3.2.1.14). Catalysed by chitinase: chiII (CPter91_1552), chiI (CPter91_1554), CPter91_3394.
N-Acetyl-D-glucosamine 6-phosphate => D-Glucosamine 6-phosphate. N-Acetyl-D-glucosamine 6-phosphate + H2O <=> D-Glucosamine 6-phosphate + Acetate (R02059, EC 3.5.1.25). Catalysed by N-acetylglucosamine-6-phosphate deacetylase: nagA (CPter91_1547), nagA (CPter91_3369).
N-Acetyl-D-glucosamine => N-Acetyl-alpha-D-glucosamine 1-phosphate. N-Acetyl-D-glucosamine + ATP <=> N-Acetyl-alpha-D-glucosamine 1-phosphate + ADP (R08968, EC 2.7.1.162, 2.7.1.-). Catalysed by N-acetylmuramate 1-kinase: CPter91_4440.
D-Glucosamine => D-Glucosamine 6-phosphate. ATP + D-Glucosamine <=> ADP + D-Glucosamine 6-phosphate (R01961, EC 2.7.1.8). Catalysed by glucosamine kinase: nagK1 (CPter91_1545), nagK2 (CPter91_3368).
Chitosan => D-Glucosaminide. Chitosan + H2O <=> D-Glucosaminide + Chitosan (R02833, EC 3.2.1.132). Catalysed by chitosanase: csn (CPter91_3397).
Chitin => Chitobiose. Chitin + H2O <=> Chitobiose + Chitin (R02334, EC 3.2.1.14). Catalysed by chitinase: chiII, chiI, CPter91_3394.
Chitobiose => N-Acetyl-D-glucosamine. Chitobiose + H2O <=> 2 N-Acetyl-D-glucosamine (R00022, EC 3.2.1.52). Catalysed by beta-N-acetylhexosaminidase: hexI (CPter91_1549), CPter91_1686.
alpha-D-Glucose 6-phosphate <=> beta-D-Fructose 6-phosphate (R02740, EC 5.3.1.9). Catalysed by glucose-6-phosphate isomerase: CPter91_3521.
alpha-D-Glucose 6-phosphate <=> D-Fructose 6-phosphate (R13199, EC 5.3.1.9). Catalysed by glucose-6-phosphate isomerase: CPter91_3521.
D-Glucose 1-phosphate => dTDP-glucose. dTTP + D-Glucose 1-phosphate <=> Diphosphate + dTDP-glucose (R02328, EC 2.7.7.24). Catalysed by glucose-1-phosphate thymidylyltransferase: rfbA (CPter91_0945).
Arabinan => L-Arabinose. Arabinan + H2O <=> Arabinan + L-Arabinose (R01762, EC 3.2.1.55). Catalysed by non-reducing end alpha-L-arabinofuranosidase: CPter91_0343.
D-Mannose => D-Mannose 6-phosphate. Protein N(pi)-phospho-L-histidine + D-Mannose <=> Protein histidine + D-Mannose 6-phosphate (R02630, EC 2.7.1.191). Catalysed by mannose PTS system EIIA component: CPter91_5165.
D-Fructose => D-Fructose 6-phosphate. ATP + D-Fructose <=> ADP + D-Fructose 6-phosphate (R00760, EC 2.7.1.4). Catalysed by fructokinase: CPter91_3525.

Compounds on the reference map, across all species:
UDP-glucose; D-Glucose; UDP-N-acetyl-alpha-D-glucosamine; UDP-alpha-D-galactose; D-Fructose 6-phosphate; D-Fructose; GDP-mannose; D-Glucose 1-phosphate; CMP-N-acetylneuraminate; N-Acetyl-D-glucosamine; D-Mannose; UDP-glucuronate; D-Xylose; UDP-D-xylose; D-Glucuronate; UDP-N-acetyl-D-galactosamine; D-Arabinose; L-Arabinose; alpha-D-Glucose; N-Acetylneuraminate; D-Mannose 6-phosphate; GDP-L-fucose; D-Glucosamine; D-Galacturonate; D-Glucosamine 6-phosphate; N-Acetyl-D-glucosamine 6-phosphate; GDP-glucose; alpha-D-Galactose 1-phosphate; Chitin; ADP-glucose; CDP-glucose; UDP-D-galacturonate; D-Mannose 1-phosphate; N-Acetyl-D-mannosamine; alpha-D-Glucose 6-phosphate; Pectin; Chitosan; UDP-L-arabinose; GDP-D-mannuronate; alpha-D-Galactose; Ferricytochrome b5; Ferrocytochrome b5; L-Fucose; UDP-N-acetylmuramate; N-Acetyl-D-galactosamine; UDP-N-acetyl-D-mannosamine; CDP-4-dehydro-6-deoxy-D-glucose; GDP-4-dehydro-6-deoxy-D-mannose; UDP-apiose; Chitobiose; CDP-abequose; UDP-L-rhamnose; GDP-L-galactose; 1,4-beta-D-Xylan; Arabinan; N-Acetylmuramate; GDP-6-deoxy-D-talose; L-Fucose 1-phosphate; GDP-6-deoxy-D-mannose; N-Glycoloyl-neuraminate; CDP-3,6-dideoxy-D-glucose; CDP-3,6-dideoxy-D-mannose; CMP-N-glycoloylneuraminate; UDP-alpha-D-galactofuranose; beta-L-Arabinose 1-phosphate; 1-Phospho-alpha-D-galacturonate; UDP-4-dehydro-6-deoxy-D-glucose; N-Acetyl-D-mannosamine 6-phosphate; CDP-4-dehydro-3,6-dideoxy-D-glucose; N-Acetyl-alpha-D-glucosamine 1-phosphate; UDP-N-acetyl-2-amino-2-deoxy-D-glucuronate; UDP-2-acetamido-4-dehydro-2,6-dideoxyglucose; UDP-2-acetamido-4-amino-2,4,6-trideoxy-alpha-D-glucose; UDP-N-acetyl-3-(1-carboxyvinyl)-D-glucosamine; D-Glucuronate 1-phosphate; D-Glucosaminide; alpha-D-Glucosamine 1-phosphate; UDP-N-acetyl-D-mannosaminouronate; N-Acetylneuraminate 9-phosphate; D-Galactosamine 6-phosphate; UDP-6-sulfoquinovose; UDP-N-acetyl-D-galactosaminuronic acid; GDP-L-gulose; UDP-L-Ara4N; UDP-L-Ara4FN; UDP-L-Ara4O; Undecaprenyl phosphate alpha-L-Ara4FN; Undecaprenyl phosphate alpha-L-Ara4N; alpha-D-Arabinopyranose 1-phosphate; N-Acetylmuramic acid 6-phosphate; GDP-D-arabinopyranose; CDP-4-dehydro-3,6-dideoxy-D-glucose epimer; CDP-ascarylose; UDP-4-keto-rhamnose; N-Acetyl-alpha-D-galactosamine 1-phosphate; UDP-L-arabinofuranose; UDP-2,3-diacetamido-2,3-dideoxy-alpha-D-glucuronate; UDP-2,3-diacetamido-2,3-dideoxy-alpha-D-mannuronate; 1,6-Anhydro-N-acetyl-beta-muramate; UDP-2-acetamido-2,6-dideoxy-beta-L-arabino-hexos-4-ulose; UDP-4-amino-4,6-dideoxy-N-acetyl-beta-L-altrosamine; UDP-2,4-bis(acetamido)-2,4,6-trideoxy-beta-L-altropyranose; 2,4-Bis(acetamido)-2,4,6-trideoxy-beta-L-altropyranose; Pseudaminic acid; CMP-pseudaminic acid; UDP-N,N'-diacetylbacillosamine; UDP-2-acetamido-3-amino-2,3-dideoxy-alpha-D-glucuronate; UDP-2-acetamido-2-deoxy-alpha-D-ribo-hex-3-uluronate; N,N'-Diacetyllegionaminate; CMP-N,N'-diacetyllegionaminate; 2,4-Diacetamido-2,4,6-trideoxy-D-mannopyranose; GDP-4-amino-4,6-dideoxy-alpha-D-mannose; GDP-4-acetamido-4,6-dideoxy-alpha-D-mannose; 3-Deoxy-D-glycero-D-galacto-non-2-ulopyranosonate; N-Acetylmuramic acid alpha-1-phosphate; 3-Deoxy-D-glycero-D-galacto-non-2-ulopyranosonate 9-phosphate; CMP-3-deoxy-D-glycero-D-galacto-non-2-ulopyranosonate; alpha-D-Galactosamine 1-phosphate

Name of this pathway: Amino sugar and nucleotide sugar metabolism - Collimonas pratensis
KEGG pathway cpra00520
Class: Metabolism > Carbohydrate metabolism

Modules complete in this genome:
UDP-Glc biosynthesis, Glc => UDP-Glc (M00549)
UDP-GlcNAc biosynthesis, prokaryotes, Fru-6P => UDP-GlcNAc (M00909)
UDP-MurNAc biosynthesis, Fru-6P => UDP-MurNAc (M00995)
GDP-Man biosynthesis, Fru-6P => GDP-Man (M01000)

Related pathways:
Glycolysis / Gluconeogenesis; Pentose and glucuronate interconversions; Fructose and mannose metabolism; Galactose metabolism; Ascorbate and aldarate metabolism; Starch and sucrose metabolism; Polyketide sugar unit biosynthesis; Acarbose and validamycin biosynthesis; Lipopolysaccharide biosynthesis; Peptidoglycan biosynthesis
